MapMan bin: Protein biosynthesis > ribosome biogenesis > large ribosomal subunit (LSU) > LSU proteome > component RPL26
Species: Calamus simplicifolius
Database: MapMan bin assignment (PLAZA 5.0)
Identifier: 17.1.2.1.26
Parent bin: Protein biosynthesis > ribosome biogenesis > large ribosomal subunit (LSU) > LSU proteome

Genes assigned to this bin (2):
- CALSI_Maker00048023
- CALSI_Maker00048791
